Pathway: Endocytosis - Struthio camelus australis (South African ostrich)
KEGG pathway scam04144
Organism: Struthio camelus australis (South African ostrich) (Eukaryotes > Animals > Birds > Palaeognathae)
Derived from the reference map by orthology, which does not show that the pathway is active here.
Class: Cellular Processes > Transport and catabolism

Interactions and regulation (reference wiring, genes placed by orthology):
- TGFBR1/TGFBR2/104145645 [TGFBR2] phosphorylates SMAD2/SMAD3.
- The complex of SH3KBP1 + SH3GL1 group (SH3GL1, SH3GL3, SH3GL2, SH3GLB1, SH3GLB2) + CBL/CBLB binds EGFR group (EGFR, PDGFRA, FGFR2, FGFR3, FGFR4, IGF1R).
- The complex of EPN2/104146806 [EPN] + EPS15L1/EPS15 binds EGFR group.
- CBL group (CBL, CBLB, NEDD4, NEDD4L, MDM2, TRAF6, RNF41, ITCH, SMURF2, SMURF1, WWP1) ubiquitinates EGFR group.
- GRK7 group (GRK7, ADRBK2, GRK4, GRK5, GRK6, 104140378 [ADRBK]) phosphorylates CXCR4 group (CXCR4, 104152487 [CCR5], 104152489 [CCR5], 104153711 [CXCR2]).
- RHOA binds IL2RB/104147618 [IL2RA].
- SRC phosphorylates CAV1/CAV2/CAV3.
- RAB11FIP1/RAB11FIP2 binds RAB11A/RAB11B.
- EHD3 binds ZFYVE20.
- ZFYVE20 binds RAB4A.
- RAB4A binds RUFY1/RUFY2.
- VPS45 binds ZFYVE20.
- CHMP5 binds VPS4B.
- VPS4B binds VTA1.
- CHMP7 binds CHMP4B/CHMP4C.
- CHMP4B/CHMP4C binds PDCD6IP.
- CHMP1B/CHMP1A binds the complex of VPS4B + VTA1 and CHMP2A/CHMP2B.
- HGS binds STAM/STAM2.
- MVB12B binds PDCD6IP.

Genes:
- ARF6 (104145306): ADP-ribosylation factor 6 [K07941]
- PIP5K1B (104142233): phosphatidylinositol 4-phosphate 5-kinase type-1 beta isoform X1 [K00889; EC 2.7.1.68]
- PIP5K1C (104140863): phosphatidylinositol 4-phosphate 5-kinase type-1 gamma isoform X1 [K00889; EC 2.7.1.68]
- PIP5K1A (104139543): phosphatidylinositol 4-phosphate 5-kinase type-1 alpha isoform X1 [K00889; EC 2.7.1.68]
- PLD1 (104143320): LOW QUALITY PROTEIN: phospholipase D1 [K01115; EC 3.1.4.4]
- DNM1 (104150643): dynamin-1 isoform X1 [K01528; EC 3.6.5.5]
- DNM3 (104142743): dynamin-3 [K01528; EC 3.6.5.5]
- 104142172: dynamin-2-like [K23484; EC 3.6.5.5]
- CLTA (104151903): clathrin light chain A [K04644]
- CLTB (104151121): clathrin light chain B [K04645]
- CLTC (104142775): clathrin heavy chain 1 isoform X1 [K04646]
- CLTCL1 (104138875): clathrin heavy chain 2 isoform X1 [K04646]
- AP2A2 (104143734): AP-2 complex subunit alpha-2 isoform X1 [K11824]
- AP2B1 (104151214): LOW QUALITY PROTEIN: AP-2 complex subunit beta [K11825]
- AP2M1 (104148841): AP-2 complex subunit mu isoform X1 [K11826]
- AP2S1 (104150313): AP-2 complex subunit sigma [K11827]
- TGFBR1 (104145158): TGF-beta receptor type-1 [K04674; EC 2.7.11.30]
- 104145645: LOW QUALITY PROTEIN: TGF-beta receptor type-2-like [K04388; EC 2.7.11.30]
- TGFBR2 (104152532): TGF-beta receptor type-2 [K04388; EC 2.7.11.30]
- ZFYVE16 (104152911): LOW QUALITY PROTEIN: zinc finger FYVE domain-containing protein 16 [K04679]
- ZFYVE9 (104149577): LOW QUALITY PROTEIN: zinc finger FYVE domain-containing protein 9 [K04679]
- 104144587: protein PML-like [K10054; EC 2.3.2.-]
- SMAD2 (104138497): mothers against decapentaplegic homolog 2 isoform X1 [K04500]
- SMAD3 (104139223): mothers against decapentaplegic homolog 3 [K23605]
- TFRC (104148808): transferrin receptor protein 1 [K06503]
- EGFR (104147043): epidermal growth factor receptor isoform X1 [K04361; EC 2.7.10.1]
- PDGFRA (104139531): platelet-derived growth factor receptor alpha [K04363; EC 2.7.10.1]
- FGFR2 (104145788): fibroblast growth factor receptor 2 isoform X1 [K05093; EC 2.7.10.1]
- FGFR3 (104151349): fibroblast growth factor receptor 3 isoform X1 [K05094; EC 2.7.10.1]
- FGFR4 (104138216): fibroblast growth factor receptor 4 [K05095; EC 2.7.10.1]
- IGF1R (104148380): insulin-like growth factor 1 receptor [K05087; EC 2.7.10.1]
- CBL (104141124): E3 ubiquitin-protein ligase CBL [K04707; EC 2.3.2.27]
- CBLB (104144225): E3 ubiquitin-protein ligase CBL-B [K22517; EC 2.3.2.27]
- SH3KBP1 (104140461): SH3 domain-containing kinase-binding protein 1 isoform X1 [K12470]
- SH3GL1 (104145758): endophilin-A2 isoform X1 [K11247]
- SH3GL3 (104148229): endophilin-A3 [K11247]
- SH3GL2 (104141628): endophilin-A1 isoform X1 [K11247]
- SH3GLB1 (104142984): endophilin-B1 [K11248]
- SH3GLB2 (104150684): endophilin-B2 [K21269]
- AMPH (104147070): amphiphysin [K12562]
- BIN1 (104139601): myc box-dependent-interacting protein 1 isoform X1 [K12562]
- 104146806: epsin-3-like [K12471]
- EPN2 (104141174): epsin-2 isoform X1 [K12471]
- EPS15L1 (104146063): epidermal growth factor receptor substrate 15-like 1 isoform X1 [K12472]
- EPS15 (104149569): LOW QUALITY PROTEIN: epidermal growth factor receptor substrate 15 [K12472]
- SPG20 (104151559): spartin isoform X1 [K19366]
- NEDD4 (104148298): E3 ubiquitin-protein ligase NEDD4 isoform X1 [K10591; EC 2.3.2.26]
- NEDD4L (104138472): E3 ubiquitin-protein ligase NEDD4-like isoform X1 [K13305; EC 2.3.2.26]
- MDM2 (104142045): E3 ubiquitin-protein ligase Mdm2 isoform X1 [K06643; EC 2.3.2.27]
- TRAF6 (104152881): TNF receptor-associated factor 6 [K03175; EC 2.3.2.27]
- RNF41 (104147445): E3 ubiquitin-protein ligase NRDP1 [K11981; EC 2.3.2.27]
- ITCH (104147954): E3 ubiquitin-protein ligase Itchy homolog [K05632; EC 2.3.2.26]
- SMURF2 (104146761): E3 ubiquitin-protein ligase SMURF2 [K04678; EC 2.3.2.26]
- SMURF1 (104150841): E3 ubiquitin-protein ligase SMURF1 [K04678; EC 2.3.2.26]
- WWP1 (104143936): NEDD4-like E3 ubiquitin-protein ligase WWP1 isoform X1 [K05633; EC 2.3.2.26]
- 104138083: low density lipoprotein receptor adapter protein 1-like isoform X1 [K12474]
- LDLRAP1 (104143728): low density lipoprotein receptor adapter protein 1 isoform X1 [K12474]
- DAB2 (104147800): disabled homolog 2 isoform X1 [K12475]
- 104152487: C-C chemokine receptor type 5-like [K04180]
- 104152489: C-C chemokine receptor type 5-like [K04180]
- 104153711: C-X-C chemokine receptor type 2-like [K05050]
- CXCR4 (104145724): C-X-C chemokine receptor type 4 [K04189]
- GRK7 (104153197): G protein-coupled receptor kinase 7 [K00909; EC 2.7.11.14]
- ADRBK2 (104150507): beta-adrenergic receptor kinase 2 [K00910; EC 2.7.11.15]
- 104140378: beta-adrenergic receptor kinase 1-like [K00910; EC 2.7.11.15]
- GRK4 (104151372): G protein-coupled receptor kinase 4 isoform X1 [K08291; EC 2.7.11.16]
- GRK5 (104140077): G protein-coupled receptor kinase 5 [K08291; EC 2.7.11.16]
- GRK6 (104138975): G protein-coupled receptor kinase 6 isoform X1 [K08291; EC 2.7.11.16]
- WASL (104152145): neural Wiskott-Aldrich syndrome protein isoform X1 [K23612]
- ACTR2 (104151862): actin-related protein 2 [K17260]
- ACTR3 (104145639): actin-related protein 3 [K18584]
- ACTR3B (104148710): actin-related protein 3B [K18584]
- 104150831: actin-related protein 2/3 complex subunit 1A [K05757]
- ARPC2 (104153725): actin-related protein 2/3 complex subunit 2 [K05758]
- ARPC3 (104138892): actin-related protein 2/3 complex subunit 3 [K05756]
- ARPC5L (104145870): actin-related protein 2/3 complex subunit 5-like protein [K05754]
- ARPC5 (104142628): actin-related protein 2/3 complex subunit 5 [K05754]
- WIPF3 (104145080): WAS/WASL-interacting protein family member 3 [K19475]
- 104149097: WAS/WASL-interacting protein family member 2-like [K19475]
- 104152391: putative heat shock 70 kDa protein 7 [K03283]
- HSPA8 (104143515): heat shock cognate 71 kDa protein [K03283]
- DNAJC6 (104153098): putative tyrosine-protein phosphatase auxilin isoform X1 [K09526]
- KIAA1033 (104147404): WASH complex subunit 7 [K18465]
- KIAA0196 (104144654): WASH complex subunit strumpellin [K18464]
- 104146054: WASH complex subunit FAM21A-like [K18462]
- WASH1 (104147287): WAS protein family homolog 1 isoform X1 [K18461]
- CCDC53 (104147346): WASH complex subunit CCDC53 isoform X1 [K18463]
- CAPZA1 (104142376): F-actin-capping protein subunit alpha-1 [K10364]
- CAPZA2 (104153527): F-actin-capping protein subunit alpha-2 [K10364]
- CAPZA3 (104142154): F-actin-capping protein subunit alpha-3 [K10364]
- CAPZB (104149136): F-actin-capping protein subunit beta [K10365]
- 104137763: vacuolar protein sorting-associated protein 29 {ECO:0000250|UniProtKB:Q9UBQ0}-like [K18467]
- VPS29 (104138780): vacuolar protein sorting-associated protein 29 [K18467]
- VPS26B (104143533): vacuolar protein sorting-associated protein 26B [K18466]
- VPS26A (104144640): vacuolar protein sorting-associated protein 26A [K18466]
- VPS35 (104146346): vacuolar protein sorting-associated protein 35 [K18468]
- SNX3 (104145454): sorting nexin-3 [K17918]
- SNX12 (104150592): LOW QUALITY PROTEIN: sorting nexin-12 [K17918]
- USP8 (104148245): ubiquitin carboxyl-terminal hydrolase 8 isoform X1 [K11839; EC 3.4.19.12]
- STAMBP (104147540): STAM-binding protein isoform X1 [K11866; EC 3.4.19.12]
- RAB7A (104140518): ras-related protein Rab-7a [K07897; EC 3.6.5.2]
- HGS (104140209): hepatocyte growth factor-regulated tyrosine kinase substrate [K12182]
- STAM (104143283): signal transducing adapter molecule 1 isoform X1 [K04705]
- STAM2 (104138747): signal transducing adapter molecule 2 [K04705]
- TSG101 (104140431): tumor susceptibility gene 101 protein [K12183]
- MVB12B (104145866): multivesicular body subunit 12B [K12186]
- VPS37D (104147497): vacuolar protein sorting-associated protein 37D [K12185]
- VPS37C (104140120): LOW QUALITY PROTEIN: vacuolar protein sorting-associated protein 37C [K12185]
- VPS37A (104138327): vacuolar protein sorting-associated protein 37A isoform X1 [K12185]
- VPS37B (104138808): vacuolar protein sorting-associated protein 37B [K12185]
- SNF8 (104144337): vacuolar-sorting protein SNF8 [K12188]
- VPS36 (104146552): vacuolar protein-sorting-associated protein 36 [K12190]
- VPS25 (104153623): vacuolar protein-sorting-associated protein 25 [K12189]
- CHMP6 (104149187): charged multivesicular body protein 6 [K12195]
- CHMP4B (104147960): charged multivesicular body protein 4b [K12194]
- CHMP4C (104153547): charged multivesicular body protein 4c [K24782]
- CHMP2A (104147746): charged multivesicular body protein 2a [K12191]
- CHMP2B (104143958): charged multivesicular body protein 2b [K12192]
- CHMP7 (104138198): charged multivesicular body protein 7 [K15053]
- VPS4B (104145930): vacuolar protein sorting-associated protein 4B [K12196]
- VTA1 (104153162): vacuolar protein sorting-associated protein VTA1 homolog isoform X1 [K12199]
- CHMP1B (104152372): charged multivesicular body protein 1b [K12197]
- CHMP1A (104141081): charged multivesicular body protein 1a [K12197]
- CHMP5 (104145270): charged multivesicular body protein 5 [K12198]
- IST1 (104151917): IST1 homolog [K19476]
- PDCD6IP (104147251): programmed cell death 6-interacting protein [K12200]
- SPG21 (104148157): maspardin [K19367]
- IGF2R (104152830): cation-independent mannose-6-phosphate receptor [K06564]
- SNX2 (104150251): sorting nexin-2 [K17917]
- SNX1 (104139053): sorting nexin-1 [K17917]
- SNX5 (104142926): sorting nexin-5 [K17920]
- SNX6 (104140911): sorting nexin-6 isoform X1 [K17920]
- SRC (104141741): proto-oncogene tyrosine-protein kinase Src [K05704; EC 2.7.10.2]
- HRAS (104143715): GTPase HRas [K02833]
- 104147618: interleukin-2 receptor subunit alpha-like [K05068]
- IL2RB (104150195): interleukin-2 receptor subunit beta isoform X1 [K05069]
- RHOA (104142885): transforming protein RhoA [K04513]
- 104152267: class I histocompatibility antigen, F10 alpha chain-like [K06751]
- 104147991: LOW QUALITY PROTEIN: riboflavin-binding protein {ECO:0000303|PubMed:19416692, ECO:0000312|EMBL:BAH22358.1}-like [K13649]
- CAV1 (104153580): caveolin-1 [K06278]
- CAV2 (104153581): caveolin-2 [K12958]
- CAV3 (104148132): caveolin-3 [K12959]
- EHD3 (104151777): EH domain-containing protein 3 [K12476]
- EHD4 (104150427): EH domain-containing protein 4 [K12477]
- EEA1 (104143875): LOW QUALITY PROTEIN: early endosome antigen 1 [K12478]
- RAB5A (104145066): ras-related protein Rab-5A [K07887]
- RAB5B (104151976): ras-related protein Rab-5B [K07888]
- RAB5C (104152412): ras-related protein Rab-5C [K07889]
- RABEP1 (104146188): rab GTPase-binding effector protein 1 isoform X1 [K12480]
- ZFYVE20 (104148127): rabenosyn-5 isoform X1 [K12481]
- RAB4A (104148088): ras-related protein Rab-4A [K07879]
- RUFY1 (104142350): RUN and FYVE domain-containing protein 1 isoform X1 [K12482]
- RUFY2 (104144690): RUN and FYVE domain-containing protein 2 isoform X1 [K12482]
- VPS45 (104153626): vacuolar protein sorting-associated protein 45 [K12479]
- SNX4 (104145613): sorting nexin-4 [K17919]
- RAB22A (104141780): ras-related protein Rab-22A [K07891]
- RAB31 (104139140): ras-related protein Rab-31 [K07891]
- 104149473: ras-related protein Rab-10-like [K07903]
- RAB10 (104140734): ras-related protein Rab-10 [K07903]
- RAB8A (104146249): ras-related protein Rab-8A [K07901]
- RAB35 (104152227): ras-related protein Rab-35 [K07876]
- RAB11A (104148145): ras-related protein Rab-11A isoform X1 [K07904]
- RAB11B (104140876): ras-related protein Rab-11B [K07905]
- RAB11FIP1 (104148751): rab11 family-interacting protein 1 [K12484]
- RAB11FIP2 (104140084): rab11 family-interacting protein 2 [K12484]
- ZFYVE27 (104138144): protrudin [K19368]
- KIF5B (104147237): kinesin-1 heavy chain [K10396; EC 5.6.1.3]
- KIF5C (104138732): kinesin heavy chain isoform 5C [K10396; EC 5.6.1.3]
- RAB11FIP4 (104146820): rab11 family-interacting protein 4 [K12485]
- RAB11FIP3 (104143415): rab11 family-interacting protein 3 isoform X1 [K12485]
- PARD3 (104150048): partitioning defective 3 homolog [K04237]
- PARD6A (104142478): partitioning defective 6 homolog alpha [K06093]
- PARD6G (104153048): partitioning defective 6 homolog gamma [K06093]
- PARD6B (104150058): partitioning defective 6 homolog beta [K06093]
- PRKCZ (104141940): protein kinase C zeta type isoform X1 [K18952; EC 2.7.11.13]
- PRKCI (104143316): protein kinase C iota type [K06069; EC 2.7.11.13]
- CDC42 (104153640): cell division control protein 42 homolog isoform X1 [K04393]
- SMAP1 (104153317): LOW QUALITY PROTEIN: stromal membrane-associated protein 1 [K12486]
- SMAP2 (104138103): stromal membrane-associated protein 2 [K12486]
- GIT2 (104150515): ARF GTPase-activating protein GIT2 [K12487]
- ASAP1 (104153696): arf-GAP with SH3 domain, ANK repeat and PH domain-containing protein 1 isoform X1 [K12488]
- 104146961: arf-GAP with SH3 domain, ANK repeat and PH domain-containing protein 2-like [K12488]
- ASAP2 (104147612): arf-GAP with SH3 domain, ANK repeat and PH domain-containing protein 2 [K12488]
- ACAP2 (104153225): arf-GAP with coiled-coil, ANK repeat and PH domain-containing protein 2 isoform X1 [K12489]
- ACAP3 (104141910): LOW QUALITY PROTEIN: arf-GAP with coiled-coil, ANK repeat and PH domain-containing protein 3 [K12489]
- ARAP2 (104143068): arf-GAP with Rho-GAP domain, ANK repeat and PH domain-containing protein 2 isoform X1 [K18440]
- ARAP3 (104154021): arf-GAP with Rho-GAP domain, ANK repeat and PH domain-containing protein 3 isoform X1 [K12490]
- AGAP1 (104151165): arf-GAP with GTPase, ANK repeat and PH domain-containing protein 1 isoform X1 [K12491]
- AGAP3 (104141274): arf-GAP with GTPase, ANK repeat and PH domain-containing protein 3 [K12491]
- ARFGAP1 (104141545): ADP-ribosylation factor GTPase-activating protein 1 isoform X1 [K12492]
- ARFGAP3 (104146649): ADP-ribosylation factor GTPase-activating protein 3 [K12493]
- ARFGAP2 (104149267): ADP-ribosylation factor GTPase-activating protein 2 [K12493]
- PSD3 (104152278): PH and SEC7 domain-containing protein 3 isoform X1 [K12494]
- PSD2 (104140061): PH and SEC7 domain-containing protein 2 isoform X1 [K12494]
- IQSEC1 (104152710): LOW QUALITY PROTEIN: IQ motif and SEC7 domain-containing protein 1 [K12495]
- IQSEC3 (104147286): IQ motif and SEC7 domain-containing protein 3 [K12495]
- CYTH4 (104150200): cytohesin-4 [K18441]
- 104150342: cytohesin-1 [K18441]
- CYTH3 (104149645): cytohesin-3 [K18441]
- ARFGEF1 (104139968): brefeldin A-inhibited guanine nucleotide-exchange protein 1 [K18442]
- ARFGEF2 (104141726): brefeldin A-inhibited guanine nucleotide-exchange protein 2 [K18442]
- GBF1 (104141811): golgi-specific brefeldin A-resistance guanine nucleotide exchange factor 1 [K18443]
- ARF1 (104150122): ADP-ribosylation factor 1 [K07937]
- ARF4 (104152741): ADP-ribosylation factor 4 [K07939]
